A KEGG organism pathway
Organism: Vreelandella aquamarina Althf1 (Prokaryotes > Bacteria > other Gammaproteobacteria > Vreelandella)
Projected from a reference pathway through KEGG orthologs, so not all of it need apply to this organism.

Reaction sequence 1
(1) D-Fructose 6-phosphate => D-Glucosamine 6-phosphate. L-Glutamine + D-Fructose 6-phosphate <=> L-Glutamate + D-Glucosamine 6-phosphate (R00768, EC 2.6.1.16). Catalysed by glutamine---fructose-6-phosphate transaminase (isomerizing): HAALTHF_09900n, HAALTHF_09910n, HAALTHF_29570n, HAALTHF_29580n.
(2) D-Glucosamine 6-phosphate <=> alpha-D-Glucosamine 1-phosphate. alpha-D-Glucosamine 1-phosphate <=> D-Glucosamine 6-phosphate (R02060, EC 5.4.2.10). Catalysed by phosphoglucosamine mutase: glmM_1 (HAALTHF_04010n), glmM_2 (HAALTHF_29630n).
(3) alpha-D-Glucosamine 1-phosphate => N-Acetyl-alpha-D-glucosamine 1-phosphate. Acetyl-CoA + alpha-D-Glucosamine 1-phosphate <=> CoA + N-Acetyl-alpha-D-glucosamine 1-phosphate (R05332, EC 2.3.1.157). Catalysed by bifunctional UDP-N-acetylglucosamine pyrophosphorylase / glucosamine-1-phosphate N-acetyltransferase: HAALTHF_09880n.
(4) N-Acetyl-alpha-D-glucosamine 1-phosphate => UDP-N-acetyl-alpha-D-glucosamine. UTP + N-Acetyl-alpha-D-glucosamine 1-phosphate <=> Diphosphate + UDP-N-acetyl-alpha-D-glucosamine (R00416, EC 2.7.7.23). Catalysed by bifunctional UDP-N-acetylglucosamine pyrophosphorylase / glucosamine-1-phosphate N-acetyltransferase: HAALTHF_09880n.
(5) UDP-N-acetyl-alpha-D-glucosamine => UDP-N-acetyl-3-(1-carboxyvinyl)-D-glucosamine. Phosphoenolpyruvate + UDP-N-acetyl-alpha-D-glucosamine <=> UDP-N-acetyl-3-(1-carboxyvinyl)-D-glucosamine + Orthophosphate (R00660, EC 2.5.1.7). Catalysed by UDP-N-acetylglucosamine 1-carboxyvinyltransferase: HAALTHF_32080n.
(6) UDP-N-acetyl-3-(1-carboxyvinyl)-D-glucosamine => UDP-N-acetylmuramate. UDP-N-acetylmuramate + NAD+ <=> UDP-N-acetyl-3-(1-carboxyvinyl)-D-glucosamine + NADH + H+ (R03191, EC 1.3.1.98). Catalysed by UDP-N-acetylmuramate dehydrogenase: HAALTHF_32910n. Alternatively: UDP-N-acetylmuramate + NADP+ <=> UDP-N-acetyl-3-(1-carboxyvinyl)-D-glucosamine + NADPH + H+ (R03192, EC 1.3.1.98). Catalysed by UDP-N-acetylmuramate dehydrogenase: HAALTHF_32910n.

Reaction sequence 2
(1) D-Fructose 6-phosphate <=> D-Mannose 6-phosphate. D-Mannose 6-phosphate <=> D-Fructose 6-phosphate (R00772, EC 5.3.1.8). Catalysed by mannose-1-phosphate guanylyltransferase / mannose-6-phosphate isomerase: HAALTHF_48950n.
(2) D-Mannose 6-phosphate <=> D-Mannose 1-phosphate (R01818, EC 5.4.2.8). Catalysed by phosphomannomutase / phosphoglucomutase: algC (HAALTHF_01790n).
(3) D-Mannose 1-phosphate <=> GDP-mannose. GTP + D-Mannose 1-phosphate <=> Diphosphate + GDP-mannose (R00885, EC 2.7.7.13). Catalysed by mannose-1-phosphate guanylyltransferase / mannose-6-phosphate isomerase: HAALTHF_48950n.

Reaction sequence 3 (genes listed for only part of it)
(1) 1,6-Anhydro-N-acetyl-beta-muramate => N-Acetylmuramic acid 6-phosphate. Reaction R12755. No gene is listed for this step.
(2) N-Acetylmuramic acid 6-phosphate => N-Acetylmuramate. N-Acetylmuramic acid 6-phosphate + H2O <=> N-Acetylmuramate + Orthophosphate (R11785, EC 3.1.3.105). Catalysed by N-acetyl-D-muramate 6-phosphate phosphatase: HAALTHF_38070n.
(3) N-Acetylmuramate => N-Acetylmuramic acid alpha-1-phosphate. N-Acetylmuramate + ATP <=> N-Acetylmuramic acid alpha-1-phosphate + ADP (R11024, EC 2.7.1.221). Catalysed by N-acetylmuramate 1-kinase: HAALTHF_22460n.
(4) N-Acetylmuramic acid alpha-1-phosphate => UDP-N-acetylmuramate. N-Acetylmuramic acid alpha-1-phosphate + UTP <=> UDP-N-acetylmuramate + Diphosphate (R11025, EC 2.7.7.99). Catalysed by N-acetyl-alpha-D-muramate 1-phosphate uridylyltransferase: HAALTHF_22450n.

Reaction sequence 4 (genes listed for only part of it)
(1) alpha-D-Glucose => alpha-D-Glucose 6-phosphate. Reaction R01786 or R02189. No gene is listed for this step.
(2) alpha-D-Glucose 6-phosphate <=> D-Glucose 1-phosphate. D-Glucose 1-phosphate <=> alpha-D-Glucose 6-phosphate (R00959, EC 5.4.2.2). Catalysed by phosphoglucomutase: HAALTHF_29670n; phosphomannomutase / phosphoglucomutase: algC.
(3) D-Glucose 1-phosphate <=> UDP-glucose. UTP + D-Glucose 1-phosphate <=> Diphosphate + UDP-glucose (R00289, EC 2.7.7.9). Catalysed by UTP--glucose-1-phosphate uridylyltransferase: HAALTHF_29710n.

Further reactions
  UDP-glucose => UDP-glucuronate. UDP-glucose + H2O + 2 NAD+ <=> UDP-glucuronate + 2 NADH + 2 H+ (R00286, EC 1.1.1.22). Catalysed by UDPglucose 6-dehydrogenase: HAALTHF_17050n, HAALTHF_38020n, HAALTHF_38030n.
  UDP-glucose <=> UDP-alpha-D-galactose (R00291, EC 5.1.3.2). Catalysed by UDP-glucose 4-epimerase: HAALTHF_28050n.
  N-Acetyl-D-glucosamine => N-Acetyl-alpha-D-glucosamine 1-phosphate. N-Acetyl-D-glucosamine + ATP <=> N-Acetyl-alpha-D-glucosamine 1-phosphate + ADP (R08968, EC 2.7.1.162, 2.7.1.-). Catalysed by N-acetylmuramate 1-kinase: HAALTHF_22460n.
  Chitobiose => N-Acetyl-D-glucosamine. Chitobiose + H2O <=> 2 N-Acetyl-D-glucosamine (R00022, EC 3.2.1.52). Catalysed by beta-N-acetylhexosaminidase: HAALTHF_35200n.
  alpha-D-Glucose 6-phosphate <=> beta-D-Fructose 6-phosphate (R02740, EC 5.3.1.9). Catalysed by glucose-6-phosphate isomerase: HAALTHF_30370n, pgi1 (HAALTHF_43190n).
  alpha-D-Glucose 6-phosphate <=> D-Fructose 6-phosphate (R13199, EC 5.3.1.9). Catalysed by glucose-6-phosphate isomerase: HAALTHF_30370n, pgi1.
  D-Fructose => D-Fructose 6-phosphate. ATP + D-Fructose <=> ADP + D-Fructose 6-phosphate (R00760, EC 2.7.1.4). Catalysed by fructokinase: HAALTHF_42670n, HAALTHF_42680n.

Other genes on the map
  fre (HAALTHF_01140n): NAD(P)H-flavin reductase [K00523; EC 1.17.1.1]

This pathway is Amino sugar and nucleotide sugar metabolism - Vreelandella aquamarina Althf1.
KEGG pathway haxi00520
Class: Metabolism > Glycan biosynthesis and metabolism

Modules complete in this genome
  UDP-GlcNAc biosynthesis, prokaryotes, Fru-6P => UDP-GlcNAc (M00909)
  UDP-MurNAc biosynthesis, Fru-6P => UDP-MurNAc (M00995)
  GDP-Man biosynthesis, Fru-6P => GDP-Man (M01000)
